MapMan bin: Cellular respiration > tricarboxylic acid cycle > succinate dehydrogenase complex
Species: Asparagus officinalis
Database: MapMan bin assignment (PLAZA 5.0)
Identifier: 2.3.6
Parent bin: Cellular respiration > tricarboxylic acid cycle
Child terms with annotated genes: Cellular respiration > tricarboxylic acid cycle > succinate dehydrogenase complex > components (10); Cellular respiration > tricarboxylic acid cycle > succinate dehydrogenase complex > assembly (2)

Cellular respiration > tricarboxylic acid cycle > succinate dehydrogenase complex > components (10):
evm.TU.AsparagusV1_02.1006.V1.1, evm.TU.AsparagusV1_02.2204.V1.1, evm.TU.AsparagusV1_03.1524.V1.1, evm.TU.AsparagusV1_04.2802.V1.1, evm.TU.AsparagusV1_04.967.V1.1, evm.TU.AsparagusV1_07.3151.V1.1, evm.TU.AsparagusV1_09.197.V1.1, evm.TU.AsparagusV1_10.1194.V1.1, evm.TU.AsparagusV1_10.265.V1.1, evm.TU.AsparagusV1_Unassigned.1114.V1.1

Cellular respiration > tricarboxylic acid cycle > succinate dehydrogenase complex > assembly (2):
evm.TU.AsparagusV1_01.1912.V1.1, evm.TU.AsparagusV1_06.1186.V1.1
